Acetyl-CoA biosynthesis in Dulcicalothrix desertica PCC 7102

Class: Metabolic intermediate biosynthesis. Proteins placed by automatic annotation (unreviewed entries).

Sub-pathway: acetyl-CoA from acetate
Step 1 of 2: acetate kinase (EC 2.7.2.1). Genes: ackA (DSM106972_053610, A0A3S1CGH9)
  acetate + ATP = acetyl phosphate + ADP [RHEA:11352]
